Pathway: Ribosome biogenesis in eukaryotes - Providencia manganoxydans
KEGG pathway pmag03008
Organism: Providencia manganoxydans (Prokaryotes > Bacteria > Enterobacteria > Providencia)
Derived from the reference map by orthology, which does not show that the pathway is active here.
Only part of this genome's gene assignments is listed here.
Class: Genetic Information Processing > Translation

## Genes
  rnc (JI723_07155): ribonuclease III [K03685; EC 3.1.26.3]
  orn (JI723_18475): oligoribonuclease [K13288; EC 3.1.-.-]
